Organism: Sediminibacterium goheungense. Proteins placed by automatic annotation (unreviewed entries).

Sub-pathway: (S)-malate from fumarate
Step 1 of 1: fumarate hydratase (EC 4.2.1.2). Genes: fumC (BC659_2186, A0A4R6IW13)
  (S)-malate = fumarate + H2O [RHEA:12460]

Sub-pathway: isocitrate from oxaloacetate
Step 2 of 2: aconitate hydratase (EC 4.2.1.3). Genes: BC659_2440 (A0A4R6IXI8)
  citrate = D-threo-isocitrate [RHEA:10336]

Sub-pathway: succinate from succinyl-CoA (ligase route)
Step 1 of 1: succinate--CoA ligase (ADP-forming) (EC 6.2.1.5); succinate--CoA ligase (GDP-forming) (EC 6.2.1.4). Genes: sucD (BC659_2550, A0A4R6IWX4), sucC (BC659_0399, A0A4R6J246)
  succinate + ATP + CoA = succinyl-CoA + ADP + phosphate [RHEA:17661]
  GTP + succinate + CoA = succinyl-CoA + GDP + phosphate [RHEA:22120]

Not placed at a step:
Other members. Genes: BC659_2332 (A0A4R6IYH8)

Pathway: tricarboxylic acid cycle (carbohydrate metabolism) in Sediminibacterium goheungense.
